UDP-N-acetyl-alpha-D-glucosamine biosynthesis in Grimontia celer

Class: Nucleotide-sugar biosynthesis. Proteins placed by automatic annotation (unreviewed entries).

Sub-pathway: UDP-N-acetyl-alpha-D-glucosamine from N-acetyl-alpha-D-glucosamine 1-phosphate
Step 1 of 1: UDP-N-acetylglucosamine diphosphorylase (EC 2.7.7.23); glucosamine-1-phosphate N-acetyltransferase (EC 2.3.1.157). Genes: glmU (GCE9029_04871, A0A128FFS3)
  N-acetyl-alpha-D-glucosamine 1-phosphate + UTP + H(+) = UDP-N-acetyl-alpha-D-glucosamine + diphosphate [RHEA:13509]
  alpha-D-glucosamine 1-phosphate + acetyl-CoA = N-acetyl-alpha-D-glucosamine 1-phosphate + CoA + H(+) [RHEA:13725]
